UMP biosynthesis via salvage pathway in Alternaria burnsii

Class: Pyrimidine metabolism. Proteins placed by automatic annotation (unreviewed entries).

Sub-pathway: UMP from uridine
Step 1 of 1: uridine/cytidine kinase (EC 2.7.1.48). Genes: GT037_010188 (A0A8H7B2H8)
  cytidine + ATP = CMP + ADP + H(+) [RHEA:24674]
  uridine + ATP = UMP + ADP + H(+) [RHEA:16825]
